Organism: Rattus norvegicus (translated from human by orthology)
Evidence: text mining, prediction, high-throughput screens or automatic expansion of pathway diagrams; not curated as such by hand

Text-mined or predicted regulation:
1. A6HC66 regulates transcription of [this gene product] [HTRIdb, PAZAR, DoRothEA confidence D; PMID 19828020]
2. Transcription factors without a cited paper, each regulates transcription of [this gene product]: A0A8I5ZMQ8, Egr1, Ets1, Gata2, Hnf4a, Mitf, Tal1, Tfap2c [PAZAR, DoRothEA confidence D]; Foxk1, Irf2, Klf1, Mbd1, Nr2c2, Nrf1, Tcf7, Usf2, Zkscan1 [ReMap, DoRothEA confidence D]; Max, Myc [ENCODE-proximal]; Srebf1 [ARACNe-GTEx, ReMap, DoRothEA confidence C]; Zfp263 [ARACNe-GTEx, PAZAR, DoRothEA confidence D]

Target: A6KQU6
Identifier: A6KQU6